# Methane metabolism - Bacillus siamensis
KEGG pathway bsia00680
Organism: Bacillus siamensis (Prokaryotes > Bacteria > Bacilli > Bacillus)
Projected from a reference pathway through KEGG orthologs, so not all of it need apply to this organism.
Class: Metabolism > Energy metabolism

Methane is metabolized principally by methanotrophs and methanogens in the global carbon cycle. Methanotrophs consume methane as the only source of carbon, while methanogens produce methane as a metabolic byproduct. Methylotrophs, which are microorganisms that can obtain energy for growth by oxidizing one-carbon compounds, such as methanol and methane, are situated between methanotrophs and methanogens. Methanogens can obtain energy for growth by converting a limited number of substrates to methane under anaerobic conditions. Three types of methanogenic pathways are known: CO2 to methane, methanol to methane, and acetate to methane. Methanogens use 2-mercaptoethanesulfonate (CoM; coenzyme M) as the terminal methyl carrier in methanogenesis and have four enzymes for CoM biosynthesis. Coenzyme B-Coenzyme M heterodisulfide reductase (Hdr), requiring for the final reaction steps of methanogenic pathway, is divided into two types: cytoplasmic HdrABC in most methanogens and membrane-bound HdrED in Methanosarcina species. In methanotrophs and methyltrophs methane is oxidized to form formaldehyde, which is at the diverging point for further oxidation to CO2 for energy source and assimilation for biosynthesis. There are three pathways that convert formaldehyde to C2 or C3 compounds: serine pathway, ribulose monophosphate pathway, and xylulose monophosphate pathway. The first two pathways are found in prokaryotes and the third is found in yeast. As a special case of methylotrophs, various amines can be used as carbon sources in trimethylamine metabolism.

[Formaldehyde assimilation, ribulose monophosphate pathway (module M00345, complete in this genome)]
(1) D-Ribulose 5-phosphate + Formaldehyde <=> D-arabino-Hex-3-ulose 6-phosphate (R05338, EC 4.1.2.43). Catalysed by 3-hexulose-6-phosphate synthase: hxlA (CWD84_20190).
(2) D-arabino-Hex-3-ulose 6-phosphate <=> D-Fructose 6-phosphate (R05339, EC 5.3.1.27). Catalysed by 6-phospho-3-hexuloisomerase: hxlB (CWD84_20195).
(3) D-Fructose 6-phosphate => D-Fructose 1,6-bisphosphate. ATP + D-Fructose 6-phosphate <=> ADP + D-Fructose 1,6-bisphosphate (R00756, EC 2.7.1.11). Catalysed by 6-phosphofructokinase 1: pfkA (CWD84_06330).
(4) D-Fructose 1,6-bisphosphate <=> D-Glyceraldehyde 3-phosphate. D-Fructose 1,6-bisphosphate <=> Glycerone phosphate + D-Glyceraldehyde 3-phosphate (R01068, EC 4.1.2.13). Catalysed by fructose-bisphosphate aldolase, class II: fba (CWD84_01945).

[Serine biosynthesis, glycerate-3P => serine (module M00020, complete in this genome)]
(1) 3-Phospho-D-glycerate => 3-Phosphonooxypyruvate. 3-Phospho-D-glycerate + NAD+ <=> 3-Phosphonooxypyruvate + NADH + H+ (R01513, EC 1.1.1.95). Catalysed by D-3-phosphoglycerate dehydrogenase / 2-oxoglutarate reductase: CWD84_10355, CWD84_11630.
(2) 3-Phosphonooxypyruvate => O-Phospho-L-serine. O-Phospho-L-serine + 2-Oxoglutarate <=> 3-Phosphonooxypyruvate + L-Glutamate (R04173, EC 2.6.1.52). Catalysed by phosphoserine aminotransferase: CWD84_16610.
(3) O-Phospho-L-serine => L-Serine. O-Phospho-L-serine + H2O <=> L-Serine + Orthophosphate (R00582, EC 3.1.3.3). Catalysed by phosphoserine phosphatase: CWD84_06455.

[Further reactions]
* Glycine => L-Serine. 5,10-Methylenetetrahydrofolate + Glycine + H2O <=> Tetrahydrofolate + L-Serine (R00945, EC 2.1.2.1). Catalysed by glycine hydroxymethyltransferase: CWD84_02060.
* 2-Phospho-D-glycerate <=> Phosphoenolpyruvate. 2-Phospho-D-glycerate <=> Phosphoenolpyruvate + H2O (R00658, EC 4.2.1.11). Catalysed by enolase 1/2/3: eno (CWD84_03475).
* Oxaloacetate => (S)-Malate. (S)-Malate + NAD+ <=> Oxaloacetate + NADH + H+ (R00342, EC 1.1.1.37). Catalysed by malate dehydrogenase: mdh (CWD84_06365).
* Acetate <=> Acetyl phosphate. ATP + Acetate <=> ADP + Acetyl phosphate (R00315, EC 2.7.2.1). Catalysed by acetate kinase: CWD84_06250.
* Acetyl phosphate <=> Acetyl-CoA. Acetyl-CoA + Orthophosphate <=> CoA + Acetyl phosphate (R00230, EC 2.3.1.8). Catalysed by phosphate acetyltransferase: pta (CWD84_01700).
* Acetate <=> Acetyl-CoA. ATP + Acetate + CoA <=> AMP + Diphosphate + Acetyl-CoA (R00235, EC 6.2.1.1). Catalysed by acetyl-CoA synthetase: CWD84_06050, CWD84_06205.
* (2R)-3-Sulfolactate => 3-Sulfopyruvate. (2R)-3-Sulfolactate + NAD+ <=> 3-Sulfopyruvate + NADH + H+ (R07136, EC 1.1.1.37). Catalysed by malate dehydrogenase: mdh.
* D-Fructose 1,6-bisphosphate => D-Fructose 6-phosphate. D-Fructose 1,6-bisphosphate + H2O <=> D-Fructose 6-phosphate + Orthophosphate (R00762, EC 3.1.3.11). Catalysed by fructose-1,6-bisphosphatase II: glpX (CWD84_01960); fructose-1,6-bisphosphatase III: CWD84_00700.
* L-Serine => 5,10-Methylenetetrahydromethanopterin. L-Serine + 5,6,7,8-Tetrahydromethanopterin <=> 5,10-Methylenetetrahydromethanopterin + Glycine + H2O (R09099, EC 2.1.2.1). Catalysed by glycine hydroxymethyltransferase: CWD84_02060.
* 2-Phospho-D-glycerate <=> 3-Phospho-D-glycerate (R01518, EC 5.4.2.12). Catalysed by 2,3-bisphosphoglycerate-independent phosphoglycerate mutase: CWD84_03470.
* Formate => CO2. Formate + NAD+ <=> H+ + CO2 + NADH (R00519, EC 1.17.1.9). Catalysed by formate dehydrogenase major subunit: CWD84_08720, CWD84_15210.
* S-(Hydroxymethyl)glutathione => S-Formylglutathione. S-(Hydroxymethyl)glutathione + NAD+ <=> S-Formylglutathione + NADH + H+ (R06983, EC 1.1.1.284). Catalysed by S-(hydroxymethyl)glutathione dehydrogenase / alcohol dehydrogenase: CWD84_19115, CWD84_20225.

[Compounds on the reference map, across all species]
CO2; Pyruvate; Acetyl-CoA; Acetate; Oxaloacetate; Glycine; Glyoxylate; Formate; L-Serine; Formaldehyde; Phosphoenolpyruvate; L-Tyrosine; D-Fructose 6-phosphate; Tetrahydrofolate; Glycerone phosphate; D-Glyceraldehyde 3-phosphate; Methanol; 5,10-Methylenetetrahydrofolate; (S)-Malate; Hydroxypyruvate; Glycerone; 3-Phospho-D-glycerate; D-Ribulose 5-phosphate; Methylamine; Acetyl phosphate; D-Xylulose 5-phosphate; CO; D-Glycerate; 2-Oxoadipate; D-Fructose 1,6-bisphosphate; Tyramine; Dimethylamine; Trimethylamine; Sulfoacetaldehyde; 2-Phospho-D-glycerate; Methanofuran; Coenzyme F420; Formylmethanofuran; O-Phospho-L-serine; S-Formylglutathione; N-Methyl-L-glutamate; Reduced coenzyme F420; Trimethylamine N-oxide; 5,6,7,8-Tetrahydromethanopterin; 5-Formyl-5,6,7,8-tetrahydromethanopterin; Methane; 3-Phosphonooxypyruvate; Coenzyme M; 2-(Methylthio)ethanesulfonate; 5,10-Methenyltetrahydromethanopterin; L-Malyl-CoA; 5,10-Methylenetetrahydromethanopterin; 5-Methyl-5,6,7,8-tetrahydromethanopterin; Coenzyme B; 5-Amino-6-(1-D-ribitylamino)uracil; Coenzyme M 7-mercaptoheptanoylthreonine-phosphate heterodisulfide; 3-Sulfopyruvate; D-arabino-Hex-3-ulose 6-phosphate; (2R)-O-Phospho-3-sulfolactate; (2R)-3-Sulfolactate; S-(Hydroxymethyl)glutathione; (R)-(Homo)2-citrate; 2-Oxopimelate; 2-Oxosuberate; 7-Oxoheptanoic acid; 7-Mercaptoheptanoic acid; 7-Mercaptoheptanoylthreonine; (-)-threo-Iso(homo)2-citrate; (R)-(Homo)3-citrate; (-)-threo-Iso(homo)3-citrate; 5-Methyl-H4SPT; Tetrahydrosarcinapterin; Coenzyme F420-3; Coenzyme F420-1; Coenzyme F420-0; 7,8-Didemethyl-8-hydroxy-5-deazariboflavin; (2S)-Lactyl-2-diphospho-5'-guanosine; (2S)-2-Phospholactate; cis-(Homo)2-aconitate; cis-(Homo)3-aconitate; gamma-Glutamyltyramine; (5-Formylfuran-3-yl)methyl phosphate; [5-(Aminomethyl)furan-3-yl]methyl phosphate; [5-(Aminomethyl)furan-3-yl]methyl diphosphate; (4-{4-[2-(gamma-L-Glutamylamino)ethyl]phenoxymethyl}furan-2-yl)methanamine; 5-Amino-5-(4-hydroxybenzyl)-6-(D-ribitylimino)-5,6-dihydrouracil; Dehydro coenzyme F420-0; Enolpyruvoyl-2-diphospho-5'-guanosine

[Modules complete in this genome]
* Serine biosynthesis, glycerate-3P => serine (M00020)
* Formaldehyde assimilation, ribulose monophosphate pathway (M00345)

[Related pathways]
* Glycolysis / Gluconeogenesis; Pentose phosphate pathway; Glycine, serine and threonine metabolism; Lysine biosynthesis; Glyoxylate and dicarboxylate metabolism; Other carbon fixation pathways; Riboflavin metabolism; Folate biosynthesis; Nitrogen metabolism; Sulfur metabolism
